Menaquinone biosynthesis in Stenotrophomonas humi

Class: Quinol/quinone metabolism. Proteins placed by automatic annotation (unreviewed entries).

Sub-pathway: menaquinol from 1,4-dihydroxy-2-naphthoate
Step 2 of 2: demethylmenaquinone methyltransferase (EC 2.1.1.163); 2-methoxy-6-polyprenyl-1,4-benzoquinol methylase (EC 2.1.1.201). Genes: ubiE (ABB26_15165, A0A0R0BYN0)
  a 2-demethylmenaquinol + S-adenosyl-L-methionine = a menaquinol + S-adenosyl-L-homocysteine + H(+) [RHEA:42640]
  a 2-methoxy-6-(all-trans-polyprenyl)benzene-1,4-diol + S-adenosyl-L-methionine = a 5-methoxy-2-methyl-3-(all-trans-polyprenyl)benzene-1,4-diol + S-adenosyl-L-homocysteine + H(+) [RHEA:28286]
